# Aminobenzoate degradation - Streptomyces nigrescens
KEGG pathway snig00627
Organism: Streptomyces nigrescens (Prokaryotes > Bacteria > Actinomycetota > Streptomyces)
Projected from a reference pathway through KEGG orthologs, so not all of it need apply to this organism.
Class: Metabolism > Xenobiotics biodegradation and metabolism

Reactions
* Anthranilate => Anthraniloyl-CoA. ATP + Anthranilate + CoA <=> AMP + Diphosphate + Anthraniloyl-CoA (R00982, EC 6.2.1.32). Catalysed by 2-aminobenzoate-CoA ligase: HEK616_50920.
* Anthraniloyl-CoA => 2-Amino-5-oxocyclohex-1-enecarbonyl-CoA. Anthraniloyl-CoA + Oxygen + 2 NADH + 2 H+ <=> 2-Amino-5-oxocyclohex-1-enecarbonyl-CoA + H2O + 2 NAD+ (R03998, EC 1.14.13.40). Catalysed by anthraniloyl-CoA monooxygenase: HEK616_50980.
* Anthraniloyl-CoA => 2-Amino-5-oxocyclohex-1-enecarbonyl-CoA. Anthraniloyl-CoA + Oxygen + 2 NADPH + 2 H+ <=> 2-Amino-5-oxocyclohex-1-enecarbonyl-CoA + H2O + 2 NADP+ (R03999, EC 1.14.13.40). Catalysed by anthraniloyl-CoA monooxygenase: HEK616_50980.
* Benzoyl phosphate => Benzoate. Benzoyl phosphate + H2O <=> Benzoate + Orthophosphate (R01421, EC 3.6.1.7). Catalysed by acylphosphatase: acyP_2 (HEK616_54520), acyP_1 (HEK616_43090).
* 4-Hydroxyphenylglyoxylate => 4-Hydroxybenzaldehyde. 4-Hydroxyphenylglyoxylate <=> 4-Hydroxybenzaldehyde + CO2 (R02672, EC 4.1.1.7). Catalysed by benzoylformate decarboxylase: mdlC (HEK616_82070).
* Parathion => Paraoxon. Parathion + [Reduced NADPH---hemoprotein reductase] + Oxygen <=> Paraoxon + [Oxidized NADPH---hemoprotein reductase] + Sulfur + H2O (R05259, EC 1.14.14.1). Catalysed by cytochrome P450 / NADPH-cytochrome P450 reductase: cypB (HEK616_44710).
* alpha-Oxo-benzeneacetic acid => Benzaldehyde. alpha-Oxo-benzeneacetic acid <=> Benzaldehyde + CO2 (R01764, EC 4.1.1.7). Catalysed by benzoylformate decarboxylase: mdlC.
* Phenol => 4-Hydroxybenzoate. 4-Hydroxybenzoate <=> Phenol + CO2 (R01238, EC 4.1.1.61). Catalysed by flavin prenyltransferase: ubiX (HEK616_72960).
* Crotonoyl-CoA => (S)-3-Hydroxybutanoyl-CoA. (S)-3-Hydroxybutanoyl-CoA <=> Crotonoyl-CoA + H2O (R03026, EC 4.2.1.17). Catalysed by enoyl-CoA hydratase: HEK616_56290.
* Benzamide => Benzoate. Benzamide + H2O <=> Benzoate + Ammonia (R05590, EC 3.5.1.4). Catalysed by amidase: HEK616_52630, HEK616_27190, HEK616_46060, amiE (HEK616_47940).
